A KEGG organism pathway
Organism: Gloeomargarita lithophora (Prokaryotes > Bacteria > Cyanobacteriota > Gloeomargarita)
Derived from the reference map by orthology, which does not show that the pathway is active here.

[Reaction sequence 1]
1) Ammonia => L-Glutamine. ATP + L-Glutamate + Ammonia <=> ADP + Orthophosphate + L-Glutamine (R00253, EC 6.3.1.2). Catalysed by glutamine synthetase: glnA (GlitD10_2240).
2) L-Glutamine => Carbamoyl phosphate. 2 ATP + L-Glutamine + HCO3- + H2O <=> 2 ADP + Orthophosphate + L-Glutamate + Carbamoyl phosphate (R00575, EC 6.3.5.5). Catalysed by carbamoyl-phosphate synthase large subunit: GlitD10_2908; carbamoyl-phosphate synthase small subunit: GlitD10_0109.
3) Carbamoyl phosphate => L-Citrulline. Carbamoyl phosphate + L-Ornithine <=> Orthophosphate + L-Citrulline (R01398, EC 2.1.3.3). Catalysed by ornithine carbamoyltransferase: argF (GlitD10_0887).
4) L-Citrulline => N-(L-Arginino)succinate. ATP + L-Citrulline + L-Aspartate <=> AMP + Diphosphate + N-(L-Arginino)succinate (R01954, EC 6.3.4.5). Catalysed by argininosuccinate synthase: argG (GlitD10_0870).
5) N-(L-Arginino)succinate => L-Arginine. N-(L-Arginino)succinate <=> Fumarate + L-Arginine (R01086, EC 4.3.2.1). Catalysed by argininosuccinate lyase: GlitD10_2495.
6) L-Arginine => CO2 + Ammonia. L-Arginine + 2 H2O <=> L-Ornithine + CO2 + 2 Ammonia (R13308, EC 3.5.3.27). Catalysed by arginine dihydrolase / ornithine cyclodeaminase: GlitD10_0747.

[Reaction sequence 2]
1) L-Glutamate => N-Acetyl-L-glutamate. Acetyl-CoA + L-Glutamate <=> CoA + N-Acetyl-L-glutamate (R00259, EC 2.3.1.1). Catalysed by glutamate N-acetyltransferase / amino-acid N-acetyltransferase: argJ (GlitD10_2327).
2) N-Acetyl-L-glutamate => N-Acetyl-L-glutamate 5-phosphate. ATP + N-Acetyl-L-glutamate <=> ADP + N-Acetyl-L-glutamate 5-phosphate (R02649, EC 2.7.2.8). Catalysed by acetylglutamate kinase: argB (GlitD10_1183).
3) N-Acetyl-L-glutamate 5-phosphate => N-Acetyl-L-glutamate 5-semialdehyde. N-Acetyl-L-glutamate 5-semialdehyde + Orthophosphate + NADP+ <=> N-Acetyl-L-glutamate 5-phosphate + NADPH + H+ (R03443, EC 1.2.1.38). Catalysed by N-acetyl-gamma-glutamyl-phosphate reductase: argC (GlitD10_1857).
4) N-Acetyl-L-glutamate 5-semialdehyde => N-Acetylornithine. N-Acetylornithine + 2-Oxoglutarate <=> N-Acetyl-L-glutamate 5-semialdehyde + L-Glutamate (R02283, EC 2.6.1.11). Catalysed by acetylornithine/N-succinyldiaminopimelate aminotransferase: argD (GlitD10_2584).
5) N-Acetylornithine <=> L-Ornithine. N-Acetylornithine + L-Glutamate <=> L-Ornithine + N-Acetyl-L-glutamate (R02282, EC 2.3.1.35). Catalysed by glutamate N-acetyltransferase / amino-acid N-acetyltransferase: argJ.

[Further reactions]
* L-Glutamine => Ammonia. L-Glutamine + H2O <=> L-Glutamate + Ammonia (R00256, EC 3.5.1.2, 6.3.5.5). Catalysed by glutaminase: GlitD10_2165; carbamoyl-phosphate synthase large subunit: GlitD10_2908; carbamoyl-phosphate synthase small subunit: GlitD10_0109; phosphoribosylformylglycinamidine synthase subunit PurQ / glutaminase: purL-1 (GlitD10_0739).
* Urea <=> Urea-1-carboxylate. ATP + Urea + HCO3- <=> ADP + Orthophosphate + Urea-1-carboxylate (R00774, EC 6.3.4.6). Catalysed by urea/guanidine carboxylase: GlitD10_1649.
* Urea-1-carboxylate => CO2. Urea-1-carboxylate + H2O <=> 2 CO2 + 2 Ammonia (R00005, EC 3.5.1.54). Catalysed by allophanate hydrolase: GlitD10_1983.
* 2-Oxoglutarate => L-Glutamate. L-Aspartate + 2-Oxoglutarate <=> Oxaloacetate + L-Glutamate (R00355, EC 2.6.1.1). Catalysed by aspartate aminotransferase: aspB (GlitD10_1393).

Name of this pathway: Arginine biosynthesis - Gloeomargarita lithophora
KEGG pathway glt00220
Class: Metabolism > Amino acid metabolism

[Modules complete in this genome]
* Ornithine biosynthesis, glutamate => ornithine (M00028)
* Arginine biosynthesis, ornithine => arginine (M00844)
* Ornithine-ammonia cycle (M00978)
